MapMan bin: Phytohormone action > gibberellin > perception and signal transduction > signal transducer (DELLA)
Species: Cucumis sativus L.
Database: MapMan bin assignment (PLAZA 5.0)
Identifier: 11.6.2.2
Parent bin: Phytohormone action > gibberellin > perception and signal transduction

Genes assigned to this bin (5):
CsaV3_1G031060 CsaV3_2G033970 CsaV3_3G020850 CsaV3_5G024130 CsaV3_5G028350
